Multi-process regulation > ppGpp (hyperphosphorylated guanylate) signalling > ppGpp synthetase (CRSH)
Lotus japonicus, MapMan bin assignment (PLAZA 5.0)

Identifier: 27.13.1
Parent bin: Multi-process regulation > ppGpp (hyperphosphorylated guanylate) signalling

Genes assigned to this bin (1):
- Lj4g0002680
